soybean saponin I biosynthesis

Organism: Kalanchoe laxiflora
Source: KlaxifloraCyc enzyme list, placed on PMN pathways by enzyme name (computationally predicted pathway/genome database)

Identifier: PWY-5203
Pathway class: Triterpenoid Biosynthesis
Linked pathways: (3S)-2,3-epoxy-2,3-dihydrosqualene -> α-amyrin biosynthesis -> lupeol biosynthesis -> epoxysqualene biosynthesis
Evidence in the reference record: computational

Summary (from the reference record of this pathway):
General background: Saponins are glycosides of triterpenoid (this pathway) or steroidal aglycones (phytosterol biosynthesis (plants)) with a varying number of sugar side chains. Saponins are especially enriched in plant epidermal cells forming a protective surfactant that forms a soapy froth when mixed with water [PMID 12188349]. Found among a wide variety of plants legumes constitute a major source of saponins [PMID 12644640]. The saponins isolated from soybean and other legumes, also referred to as soyasaponins, are derived from triterpenoid aglycones such as soyasapogenol A, B, E, medicagenic acid, hederagenin and bayogenin which have been identified through metabolic profiling [PMID 11830145]. Saponins possess a number of biological activities that have been intensively investigated over the last few decades. Extracts of plants rich on saponins have been demonstrated to have allelopathic, antiflammatory, hemolytic, cholesterol lowering [PMID 10540988] and anticancer properties [PMID 15134504] but are also known to reduce the digestibility in ruminants [PMID 8726748] [PMID 10552705] and to be generally toxic to cold blooded animals and insects. The diversity in conjugation of saponins increases the biological activity of those compounds compared to their aglycone (sapogenin) complements [PMID 11344312]. In addition, saponin has been successfully tested as a cleaning agent for remediation of heavy metal contaminated soils [PMID 12365835]. However, the physiological significance of saponins in plants remains poorly understood and requires further research. About the pathway: The first committed step in the biosynthesis of triterpenoid saponins is the cyclization of 2,3-oxidosqualene, a common intermediate in the biosynthesis of terpenoids that marks both a branching point for phytosterols and triterpenoid biosyntheses [PMID 11510484] and primary (sterols) and secondary (triterpenoids) metabolism [PMID 9746369]. The reaction is carried out by a specific oxidosqualene cyclase (OSC), i.e. β-amyrin synthase (bAS) that catalyzes the formation of β-amyrin and is inducible upon treatment with methyljasmonate [PMID 12721381]. β-amyrin is the central compound that represents another branch point in the saponin biosynthesis and can be converted into at least five different triterpenoid aglycones in legumes [PMID 12492844].The cyclization of 2,3-oxidosqualene can generate more than 80 different skeleton types leading to tetra- and pentacyclic compounds via multiple (8-10) asymmetric centres in one single enzymatic step [PMID 14751299]. That clearly indicates the high stereospecificity of the enzyme involved in a series of intermediate reactions which mechanism has been thoroughly investigated [PMID 9746369]. The further decoration of β-amyrin towards the synthesis of soyasaponins involves hydroxylation and glycosylation reactions. In analogy to a series of similar oxidative reactions involved in the biosynthesis of brassinosteroids (brassinosteroid biosynthesis I, brassinosteroid biosynthesis II) the involvement of cytochrome P450 dependent monooxygenases have been expected for the formation of soysaponin [PMID 12644640] [PMID 14751299]. Just recently the characterization of a 24-hydroxylase being able to hydroxylate both β-amyrin to form olean-12-ene-3beta,24-diol and sophoradiol to generate soyasapogenol B has been reported [PMID 16478469]. The other steps of the pathway (C-22-hydroxylation) leading to soyasapogenol and/or relevant intermediates are also anticipated to be carried out by cytochrome P450's. The remaining reaction of the pathway concerns the attachment of glucuronic acid to the sapogenin leading to the formation of soyasapogenol B-3-O-β-glucuronide, the first step in a series of glycosylations that have not yet been experimentally distinguished. The catalyzing enzyme UDP-glucuronic acid:soyasapogenol glucuronosyltransferase (UGASGT) has been isolated from Glycine max and remains so far the only characterized glycosylation enzyme in the saponin biosynthesis [PMID 12172845].

Steps:
1. (3S)-2,3-epoxy-2,3-dihydrosqualene => β-amyrin (EC 5.4.99.39; RXN-7570)
   enzyme: beta-amyrin synthase, encoded by Kalax.0224s0056, Kalax.0215s0032, Kalax.0215s0033, Kalax.0215s0035, Kalax.0128s0051, Kalax.0128s0080, Kalax.0128s0081, Kalax.0005s0226, Kalax.0041s0021, Kalax.0346s0028, Kalax.0346s0039, Kalax.1725s0001, Kalax.1725s0002, Kalax.0233s0013, Kalax.0233s0014, Kalax.0866s0003, Kalax.0666s0014, Kalax.0368s0021, Kalax.1112s0005, Kalax.0203s0031, Kalax.0062s0029, Kalax.0510s0036, Kalax.0008s0146, Kalax.0426s0013, Kalax.0453s0024, Kalax.0008s0145, Kalax.0453s0026, Kalax.0023s0058, Kalax.0073s0036
2. β-amyrin + a reduced two electron carrier + dioxygen => 24-hydroxy-β-amyrin + an oxidized electron carrier + H2O (EC 1.14.99.43; RXN-8082)
   no enzyme is linked to this step in the database
3. H+ + 24-hydroxy-β-amyrin + NADPH + dioxygen => soyasapogenol B + NADP+ + H2O (EC 1.14.13; RXN-8085)
   no enzyme is linked to this step in the database
4. H+ + β-amyrin + NADPH + dioxygen => sophoradiol + NADP+ + H2O (EC 1.14.13; RXN-8083)
   no enzyme is linked to this step in the database
   follows step 1
5. sophoradiol + a reduced two electron carrier + dioxygen => soyasapogenol B + an oxidized electron carrier + H2O (EC 1.14.99.43; RXN-8084)
   no enzyme is linked to this step in the database
6. UDP-α-D-glucuronate + soyasapogenol B => H+ + UDP + soyasapogenol B-3-O-β-glucuronide (EC 2.4.1.262; RXN-8086)
   no enzyme is linked to this step in the database
   follows step 3
7. UDP-α-D-galactose + soyasapogenol B-3-O-β-glucuronide => H+ + UDP + soyasaponin III (EC 2.4.1.272; RXN-12319)
   no enzyme is linked to this step in the database
8. UDP-β-L-rhamnose + soyasaponin III => H+ + UDP + soyasaponin I (EC 2.4.1.273; RXN-12320)
   enzyme: soyasaponin III rhamnosyltransferase, encoded by Kalax.0826s0008, Kalax.1155s0009, Kalax.1155s0010, Kalax.0685s0007, Kalax.0685s0008, Kalax.0685s0009, Kalax.0016s0011, Kalax.0378s0015, Kalax.0378s0016, Kalax.0067s0043, Kalax.1549s0001, Kalax.0532s0021, Kalax.0532s0022, Kalax.0532s0023

Genes (43): Kalax.0224s0056, Kalax.0215s0032, Kalax.0215s0033, Kalax.0215s0035, Kalax.0128s0051, Kalax.0128s0080, Kalax.0128s0081, Kalax.0005s0226, Kalax.0041s0021, Kalax.0346s0028, Kalax.0346s0039, Kalax.1725s0001, Kalax.1725s0002, Kalax.0233s0013, Kalax.0233s0014, Kalax.0866s0003, Kalax.0666s0014, Kalax.0368s0021, Kalax.1112s0005, Kalax.0203s0031, Kalax.0062s0029, Kalax.0510s0036, Kalax.0008s0146, Kalax.0426s0013, Kalax.0453s0024, Kalax.0008s0145, Kalax.0453s0026, Kalax.0023s0058, Kalax.0073s0036, Kalax.0826s0008, Kalax.1155s0009, Kalax.1155s0010, Kalax.0685s0007, Kalax.0685s0008, Kalax.0685s0009, Kalax.0016s0011, Kalax.0378s0015, Kalax.0378s0016, Kalax.0067s0043, Kalax.1549s0001, Kalax.0532s0021, Kalax.0532s0022, Kalax.0532s0023
